Organism: Adhaeribacter rhizoryzae. Proteins placed by automatic annotation (unreviewed entries).

Other members. Genes: nirB (F0145_16970, A0A5M6D762)

Pathway: nitrate reduction (assimilation) (nitrogen metabolism) in Adhaeribacter rhizoryzae.
